Cell wall organisation > pectin > rhamnogalacturonan I > biosynthesis > 1,5-alpha-arabinosyltransferase
Populus trichocarpa, MapMan bin assignment (PLAZA 5.0)

Identifier: 21.3.2.1.2
Parent bin: Cell wall organisation > pectin > rhamnogalacturonan I > biosynthesis

Genes assigned to this bin (2):
- LOC7481804 (probable arabinosyltransferase ARAD1)
- LOC7482204 (probable arabinosyltransferase ARAD1)
